Organism: Palleronia abyssalis. Proteins placed by automatic annotation (unreviewed entries).

Member: 4-hydroxybenzoate polyprenyltransferase (EC 2.5.1.39). Genes: ubiA (PAA8504_00755, A0A2R8BS03)
  all-trans-octaprenyl diphosphate + 4-hydroxybenzoate = 4-hydroxy-3-(all-trans-octaprenyl)benzoate + diphosphate [RHEA:27782]
Member: 2-methoxy-6-polyprenyl-1,4-benzoquinol methylase (EC 2.1.1.201); demethylmenaquinone methyltransferase (EC 2.1.1.163). Genes: ubiE (PAA8504_02458, A0A2R8BWS6)
  a 2-methoxy-6-(all-trans-polyprenyl)benzene-1,4-diol + S-adenosyl-L-methionine = a 5-methoxy-2-methyl-3-(all-trans-polyprenyl)benzene-1,4-diol + S-adenosyl-L-homocysteine + H(+) [RHEA:28286]
  a 2-demethylmenaquinol + S-adenosyl-L-methionine = a menaquinol + S-adenosyl-L-homocysteine + H(+) [RHEA:42640]
Member: 3-demethylubiquinol 3-O-methyltransferase (EC 2.1.1.64); 2-polyprenyl-6-hydroxyphenol methylase (EC 2.1.1.222). Genes: ubiG_3 (PAA8504_00939, A0A2R8BSI3)
  a 3-demethylubiquinol + S-adenosyl-L-methionine = a ubiquinol + S-adenosyl-L-homocysteine + H(+) [RHEA:44380]
  a 3-(all-trans-polyprenyl)benzene-1,2-diol + S-adenosyl-L-methionine = a 2-methoxy-6-(all-trans-polyprenyl)phenol + S-adenosyl-L-homocysteine + H(+) [RHEA:31411]
Other members. Genes: ubiH (PAA8504_01143, A0A2R8BT61), ubiB (PAA8504_02459, A0A2R8BWW3), ubiF (PAA8504_03592, A0A2R8C008)

Pathway: ubiquinone biosynthesis (cofactor biosynthesis) in Palleronia abyssalis.
